L-leucine degradation in Rickenella mellea

Class: Amino-acid degradation. Proteins placed by automatic annotation (unreviewed entries).

Sub-pathway: (S)-3-hydroxy-3-methylglutaryl-CoA from 3-isovaleryl-CoA
Step 2 of 3: methylcrotonoyl-CoA carboxylase (EC 6.4.1.4). Genes: BD410DRAFT_731448 (A0A4Y7PNF4), BD410DRAFT_316366 (A0A4Y7Q1U1)
  3-methylbut-2-enoyl-CoA + hydrogencarbonate + ATP = 3-methyl-(2E)-glutaconyl-CoA + ADP + phosphate + H(+) [RHEA:13589]
